Ligand: ENSOARG00020040993
Organism: Ovis aries

Receptors in cell-cell communication lists:
- ACKR1: listed by ConnectomeDB2025; inferred from the human pair; PMID 15358176
- CCR3: listed by ConnectomeDB2025; inferred from the human pair; PMID 11110785
- CXCR3: listed by ConnectomeDB2025; inferred from the human pair; PMID 10556837, 12782716, 15761110, 9660793
- GPR182: listed by ConnectomeDB2025; inferred from the human pair; PMID 35013216